1,2-propanediol degradation in Clostridium frigidicarnis

Class: Polyol metabolism. Proteins placed by automatic annotation (unreviewed entries).

Member: phosphate propanoyltransferase (EC 2.3.1.222). Genes: SAMN04488528_100840 (A0A1I0XDC6), SAMN04488528_100851 (A0A1I0XG77), SAMN04488528_102449 (A0A1I0ZWD9)
  propanoyl-CoA + phosphate = propanoyl phosphate + CoA [RHEA:28046]
